Organism: Roseivivax isoporae LMG 25204. Proteins placed by automatic annotation (unreviewed entries).

Sub-pathway: L-leucine from 3-methyl-2-oxobutanoate
Step 1 of 4: 2-isopropylmalate synthase (EC 2.3.3.13). Genes: leuA (RISW2_15305, X7F346)
  3-methyl-2-oxobutanoate + acetyl-CoA + H2O = (2S)-2-isopropylmalate + CoA + H(+) [RHEA:21524]
Step 2 of 4: 3-isopropylmalate dehydratase (EC 4.2.1.33). Genes: leuD (RISW2_17615, X7F460), leuC (RISW2_17605, X7F491), RISW2_04580 (X7F7I4), RISW2_04585 (X7F9I9)
  (2R,3S)-3-isopropylmalate = (2S)-2-isopropylmalate [RHEA:32287]
Step 3 of 4: 3-isopropylmalate dehydrogenase (EC 1.1.1.85). Genes: leuB (RISW2_17630, X7F498)
  (2R,3S)-3-isopropylmalate + NAD(+) = 4-methyl-2-oxopentanoate + CO2 + NADH [RHEA:32271]
Step 4 of 4: branched-chain-amino-acid transaminase (EC 2.6.1.42). Genes: ilvE (RISW2_10225, X7F5I1)
  L-leucine + 2-oxoglutarate = 4-methyl-2-oxopentanoate + L-glutamate [RHEA:18321]
  L-isoleucine + 2-oxoglutarate = (S)-3-methyl-2-oxopentanoate + L-glutamate [RHEA:24801]
  L-valine + 2-oxoglutarate = 3-methyl-2-oxobutanoate + L-glutamate [RHEA:24813]

Pathway: L-leucine biosynthesis (amino-acid biosynthesis) in Roseivivax isoporae LMG 25204.
